5-phospho-alpha-D-ribose 1-diphosphate biosynthesis in Desulfobulbus oralis

Class: Metabolic intermediate biosynthesis. Proteins placed by automatic annotation (unreviewed entries).

Sub-pathway: 5-phospho-alpha-D-ribose 1-diphosphate from D-ribose 5-phosphate (route I)
Step 1 of 1: ribose-phosphate diphosphokinase (EC 2.7.6.1). Genes: prs (CAY53_11005, A0A2L1GQH1)
  D-ribose 5-phosphate + ATP = 5-phospho-alpha-D-ribose 1-diphosphate + AMP + H(+) [RHEA:15609]
